Organism: Tengunoibacter tsumagoiensis. Proteins placed by automatic annotation (unreviewed entries).

Member: 5-amino-6-(D-ribitylamino)uracil--L-tyrosine 4-hydroxyphenyl transferase (EC 2.5.1.147); 7,8-didemethyl-8-hydroxy-5-deazariboflavin synthase (EC 4.3.1.32). Genes: fbiC (KTT_60410, A0A402AAH5)
  5-amino-6-(D-ribitylamino)uracil + L-tyrosine + S-adenosyl-L-methionine = 5-amino-5-(4-hydroxybenzyl)-6-(D-ribitylimino)-5,6-dihydrouracil + 2-iminoacetate + 5'-deoxyadenosine + L-methionine + H(+) [RHEA:55200]
  5-amino-5-(4-hydroxybenzyl)-6-(D-ribitylimino)-5,6-dihydrouracil + S-adenosyl-L-methionine = 7,8-didemethyl-8-hydroxy-5-deazariboflavin + 5'-deoxyadenosine + L-methionine + NH4(+) + H(+) [RHEA:55204]

Pathway: coenzyme F0 biosynthesis (cofactor biosynthesis) in Tengunoibacter tsumagoiensis.
